S-adenosyl-L-methionine biosynthesis in Cohnella luojiensis

Class: Amino-acid biosynthesis. Proteins placed by automatic annotation (unreviewed entries).

Sub-pathway: S-adenosyl-L-methionine from L-methionine
Step 1 of 1: methionine adenosyltransferase (EC 2.5.1.6). Genes: metK (E2980_06395, A0A4Y8M344)
  L-methionine + ATP + H2O = S-adenosyl-L-methionine + phosphate + diphosphate [RHEA:21080]
